1,4-dihydroxy-2-naphthoate biosynthesis in Confluentibacter flavum

Class: Quinol/quinone metabolism. Proteins placed by automatic annotation (unreviewed entries).

Sub-pathway: 1,4-dihydroxy-2-naphthoate from chorismate
Step 2 of 7: 2-succinyl-5-enolpyruvyl-6-hydroxy-3-cyclohexene-1-carboxylic-acid synthase (EC 2.2.1.9). Genes: menD (CSW08_15470, A0A2N3HGC6)
  isochorismate + 2-oxoglutarate + H(+) = 5-enolpyruvoyl-6-hydroxy-2-succinyl-cyclohex-3-ene-1-carboxylate + CO2 [RHEA:25593]
Step 6 of 7: 1,4-dihydroxy-2-naphthoyl-CoA synthase (EC 4.1.3.36). Genes: menB (CSW08_01975, A0A2N3HNN0)
  2-succinylbenzoyl-CoA + H(+) = 1,4-dihydroxy-2-naphthoyl-CoA + H2O [RHEA:26562]
